Pectin degradation in Crystallibacter crystallopoietes

Class: Glycan metabolism. Proteins placed by automatic annotation (unreviewed entries).

Sub-pathway: 2-dehydro-3-deoxy-D-gluconate from pectin
Step 4 of 5: 5-dehydro-4-deoxy-D-glucuronate isomerase (EC 5.3.1.17). Genes: kduI (SAMN04489742_2601, A0A1H1DUY3)
  5-dehydro-4-deoxy-D-glucuronate = 3-deoxy-D-glycero-2,5-hexodiulosonate [RHEA:23896]
